A KEGG organism pathway
Organism: Dermabacter hominis (Prokaryotes > Bacteria > Actinomycetota > Dermabacter)
Projected from a reference pathway through KEGG orthologs, so not all of it need apply to this organism.

## Reaction sequence 1
(1) D-Fructose 6-phosphate => D-Glucosamine 6-phosphate. L-Glutamine + D-Fructose 6-phosphate <=> L-Glutamate + D-Glucosamine 6-phosphate (R00768, EC 2.6.1.16). Catalysed by glutamine---fructose-6-phosphate transaminase (isomerizing): glmS (CYJ49_003115).
(2) D-Glucosamine 6-phosphate <=> alpha-D-Glucosamine 1-phosphate. alpha-D-Glucosamine 1-phosphate <=> D-Glucosamine 6-phosphate (R02060, EC 5.4.2.10). Catalysed by phosphoglucosamine mutase: glmM (CYJ49_003125).
(3) alpha-D-Glucosamine 1-phosphate => N-Acetyl-alpha-D-glucosamine 1-phosphate. Acetyl-CoA + alpha-D-Glucosamine 1-phosphate <=> CoA + N-Acetyl-alpha-D-glucosamine 1-phosphate (R05332, EC 2.3.1.157). Catalysed by bifunctional UDP-N-acetylglucosamine pyrophosphorylase / glucosamine-1-phosphate N-acetyltransferase: glmU (CYJ49_001605).
(4) N-Acetyl-alpha-D-glucosamine 1-phosphate => UDP-N-acetyl-alpha-D-glucosamine. UTP + N-Acetyl-alpha-D-glucosamine 1-phosphate <=> Diphosphate + UDP-N-acetyl-alpha-D-glucosamine (R00416, EC 2.7.7.23). Catalysed by bifunctional UDP-N-acetylglucosamine pyrophosphorylase / glucosamine-1-phosphate N-acetyltransferase: glmU.
(5) UDP-N-acetyl-alpha-D-glucosamine => UDP-N-acetyl-3-(1-carboxyvinyl)-D-glucosamine. Phosphoenolpyruvate + UDP-N-acetyl-alpha-D-glucosamine <=> UDP-N-acetyl-3-(1-carboxyvinyl)-D-glucosamine + Orthophosphate (R00660, EC 2.5.1.7). Catalysed by UDP-N-acetylglucosamine 1-carboxyvinyltransferase: murA (CYJ49_010055).
(6) UDP-N-acetyl-3-(1-carboxyvinyl)-D-glucosamine => UDP-N-acetylmuramate. UDP-N-acetylmuramate + NAD+ <=> UDP-N-acetyl-3-(1-carboxyvinyl)-D-glucosamine + NADH + H+ (R03191, EC 1.3.1.98). Catalysed by UDP-N-acetylmuramate dehydrogenase: CYJ49_008905. Alternatively: UDP-N-acetylmuramate + NADP+ <=> UDP-N-acetyl-3-(1-carboxyvinyl)-D-glucosamine + NADPH + H+ (R03192, EC 1.3.1.98). Catalysed by UDP-N-acetylmuramate dehydrogenase: CYJ49_008905.

## Reaction sequence 2
(1) alpha-D-Glucose => alpha-D-Glucose 6-phosphate. ATP + alpha-D-Glucose <=> ADP + alpha-D-Glucose 6-phosphate (R01786, EC 2.7.1.2). Catalysed by glucokinase: CYJ49_006785. Alternatively: Polyphosphate + alpha-D-Glucose <=> Polyphosphate + alpha-D-Glucose 6-phosphate (R02189, EC 2.7.1.63). Catalysed by polyphosphate glucokinase: CYJ49_000955.
(2) alpha-D-Glucose 6-phosphate <=> D-Glucose 1-phosphate. D-Glucose 1-phosphate <=> alpha-D-Glucose 6-phosphate (R00959, EC 5.4.2.2). Catalysed by phosphoglucomutase: pgm (CYJ49_004510).
(3) D-Glucose 1-phosphate <=> UDP-glucose. UTP + D-Glucose 1-phosphate <=> Diphosphate + UDP-glucose (R00289, EC 2.7.7.9). Catalysed by UTP--glucose-1-phosphate uridylyltransferase: CYJ49_001260.

## Reaction sequence 3
(1) D-Fructose 6-phosphate <=> D-Mannose 6-phosphate. D-Mannose 6-phosphate <=> D-Fructose 6-phosphate (R00772, EC 5.3.1.8). Catalysed by mannose-6-phosphate isomerase: manA (CYJ49_005280).
(2) D-Mannose 6-phosphate <=> D-Mannose 1-phosphate (R01818, EC 5.4.2.8). Catalysed by phosphomannomutase: CYJ49_008980, CYJ49_009125.
(3) D-Mannose 1-phosphate <=> GDP-mannose. GTP + D-Mannose 1-phosphate <=> Diphosphate + GDP-mannose (R00885, EC 2.7.7.13). Catalysed by mannose-1-phosphate guanylyltransferase: CYJ49_008935.

## Reaction sequence 4
(1) UDP-glucose <=> UDP-alpha-D-galactose (R00291, EC 5.1.3.2). Catalysed by UDP-glucose 4-epimerase: galE (CYJ49_007960).
(2) UDP-alpha-D-galactose <=> UDP-alpha-D-galactofuranose (R00505, EC 5.4.99.9). Catalysed by UDP-galactopyranose mutase: glf (CYJ49_009070).

## Further reactions
1,6-Anhydro-N-acetyl-beta-muramate => N-Acetylmuramic acid 6-phosphate. ATP + 1,6-Anhydro-N-acetyl-beta-muramate + H2O <=> ADP + N-Acetylmuramic acid 6-phosphate (R12755, EC 2.7.1.170). Catalysed by anhydro-N-acetylmuramic acid kinase: CYJ49_002230.
UDP-glucose => UDP-glucuronate. UDP-glucose + H2O + 2 NAD+ <=> UDP-glucuronate + 2 NADH + 2 H+ (R00286, EC 1.1.1.22). Catalysed by UDPglucose 6-dehydrogenase: CYJ49_004660.
alpha-D-Galactose => alpha-D-Galactose 1-phosphate. ATP + alpha-D-Galactose <=> ADP + alpha-D-Galactose 1-phosphate (R01092, EC 2.7.1.6). Catalysed by galactokinase: galK (CYJ49_003510), CYJ49_003610.
D-Glucosamine 6-phosphate => D-Fructose 6-phosphate. D-Glucosamine 6-phosphate + H2O <=> D-Fructose 6-phosphate + Ammonia (R00765, EC 3.5.99.6). Catalysed by glucosamine-6-phosphate deaminase: nagB (CYJ49_001550).
N-Acetyl-D-mannosamine 6-phosphate <=> N-Acetyl-D-glucosamine 6-phosphate. N-Acetyl-D-glucosamine 6-phosphate <=> N-Acetyl-D-mannosamine 6-phosphate (R02087, EC 5.1.3.9). Catalysed by N-acylglucosamine-6-phosphate 2-epimerase: CYJ49_006780, CYJ49_007145.
N-Acetyl-D-glucosamine 6-phosphate => D-Glucosamine 6-phosphate. N-Acetyl-D-glucosamine 6-phosphate + H2O <=> D-Glucosamine 6-phosphate + Acetate (R02059, EC 3.5.1.25). Catalysed by N-acetylglucosamine-6-phosphate deacetylase: CYJ49_009770.
N-Acetyl-D-glucosamine => N-Acetyl-D-glucosamine 6-phosphate. Protein N(pi)-phospho-L-histidine + N-Acetyl-D-glucosamine <=> Protein histidine + N-Acetyl-D-glucosamine 6-phosphate (R05199, EC 2.7.1.193). Catalysed by sugar PTS system EIIA component: CYJ49_007135; N-acetylglucosamine PTS system EIICBA or EIICB component: nagE (CYJ49_002290).
Chitobiose => N-Acetyl-D-glucosamine. Chitobiose + H2O <=> 2 N-Acetyl-D-glucosamine (R00022, EC 3.2.1.52). Catalysed by beta-N-acetylhexosaminidase: CYJ49_002225; hexosaminidase: CYJ49_004770, CYJ49_007195.
N-Acetylmuramic acid 6-phosphate <=> N-Acetyl-D-glucosamine 6-phosphate. (R)-Lactate + N-Acetyl-D-glucosamine 6-phosphate <=> N-Acetylmuramic acid 6-phosphate + H2O (R08555, EC 4.2.1.126). Catalysed by N-acetylmuramic acid 6-phosphate etherase: murQ (CYJ49_002235).
N-Acetylmuramate => N-Acetylmuramic acid 6-phosphate. N-Acetylmuramate + Protein N(pi)-phospho-L-histidine <=> N-Acetylmuramic acid 6-phosphate + Protein histidine (R08559, EC 2.7.1.192). Catalysed by sugar PTS system EIIA component: CYJ49_007135.
alpha-D-Glucose 6-phosphate <=> beta-D-Fructose 6-phosphate (R02740, EC 5.3.1.9). Catalysed by glucose-6-phosphate isomerase: pgi (CYJ49_002620).
alpha-D-Glucose 6-phosphate <=> D-Fructose 6-phosphate (R13199, EC 5.3.1.9). Catalysed by glucose-6-phosphate isomerase: pgi.
D-Glucose 1-phosphate <=> ADP-glucose. ATP + D-Glucose 1-phosphate <=> Diphosphate + ADP-glucose (R00948, EC 2.7.7.27). Catalysed by glucose-1-phosphate adenylyltransferase: glgC (CYJ49_000645).
D-Glucose 1-phosphate => dTDP-glucose. dTTP + D-Glucose 1-phosphate <=> Diphosphate + dTDP-glucose (R02328, EC 2.7.7.24). Catalysed by glucose-1-phosphate thymidylyltransferase: CYJ49_003615.
UDP-glucose => UDP-6-sulfoquinovose. UDP-glucose + Sulfite <=> UDP-6-sulfoquinovose + H2O (R05775, EC 3.13.1.1). Catalysed by UDP-sulfoquinovose synthase: CYJ49_007035.
UDP-L-arabinose <=> UDP-L-arabinofuranose (R09009, EC 5.4.99.9). Catalysed by UDP-galactopyranose mutase: glf.
D-Fructose => D-Fructose 6-phosphate. ATP + D-Fructose <=> ADP + D-Fructose 6-phosphate (R00760, EC 2.7.1.4). Catalysed by fructokinase: CYJ49_003025.
D-Glucose => alpha-D-Glucose 6-phosphate. Protein N(pi)-phospho-L-histidine + D-Glucose <=> Protein histidine + alpha-D-Glucose 6-phosphate (R02738, EC 2.7.1.199). Catalysed by sugar PTS system EIIA component: CYJ49_007135; glucose PTS system EIICB or EIICBA component: CYJ49_007140.

Name of this pathway: Amino sugar and nucleotide sugar metabolism - Dermabacter hominis
KEGG pathway dhm00520
Class: Metabolism > Glycan biosynthesis and metabolism

## Modules complete in this genome
UDP-Glc biosynthesis, Glc => UDP-Glc (M00549)
UDP-GlcNAc biosynthesis, prokaryotes, Fru-6P => UDP-GlcNAc (M00909)
UDP-MurNAc biosynthesis, Fru-6P => UDP-MurNAc (M00995)
UDP-Galf biosynthesis, UDP-Glc => UDP-Galf (M01004)
GDP-Man biosynthesis, Fru-6P => GDP-Man (M01000)
